Pathway: Terpenoid backbone biosynthesis - Echinops telfairi (small Madagascar hedgehog)
KEGG pathway etf00900
Organism: Echinops telfairi (small Madagascar hedgehog) (Eukaryotes > Animals > Mammals > other Eutheria)
Genes are placed on KEGG's reference pathway by orthology. The organism may not use every step.
Class: Metabolism > Metabolism of terpenoids and polyketides

Terpenoids, also known as isoprenoids, are a large class of natural products consisting of isoprene (C5) units. There are two biosynthetic pathways, the mevalonate pathway and the non-mevalonate pathway or the MEP/DOXP pathway, for the terpenoid building blocks: isopentenyl diphosphate (IPP) and dimethylallyl diphosphate (DMAPP). The action of prenyltransferases then generates higher-order building blocks: geranyl diphosphate (GPP), farsenyl diphosphate (FPP), and geranylgeranyl diphosphate (GGPP), which are the precursors of monoterpenoids (C10), sesquiterpenoids (C15), and diterpenoids (C20), respectively. Condensation of these building blocks gives rise to the precursors of sterols (C30) and carotenoids (C40). The MEP/DOXP pathway is absent in higher animals and fungi, but in green plants the MEP/DOXP and mevalonate pathways co-exist in separate cellular compartments. The MEP/DOXP pathway, operating in the plastids, is responsible for the formation of essential oil monoterpenes and linalyl acetate, some sesquiterpenes, diterpenes, and carotenoids and phytol. The mevalonate pathway, operating in the cytosol, gives rise to triterpenes, sterols, and most sesquiterpenes.

[C5 isoprenoid biosynthesis, mevalonate pathway (module M00095, complete in this genome)]
1. Acetyl-CoA <=> Acetoacetyl-CoA. 2 Acetyl-CoA <=> CoA + Acetoacetyl-CoA (R00238, EC 2.3.1.9). Catalysed by acetyl-CoA C-acetyltransferase: ACAT1 (101649200), ACAT2 (101656465).
2. Acetoacetyl-CoA + Acetyl-CoA => (S)-3-Hydroxy-3-methylglutaryl-CoA. (S)-3-Hydroxy-3-methylglutaryl-CoA + CoA <=> Acetyl-CoA + H2O + Acetoacetyl-CoA (R01978, EC 2.3.3.10). Catalysed by hydroxymethylglutaryl-CoA synthase: HMGCS1 (101654914), HMGCS2 (101664290).
3. (S)-3-Hydroxy-3-methylglutaryl-CoA => (R)-Mevalonate. (R)-Mevalonate + CoA + 2 NADP+ <=> (S)-3-Hydroxy-3-methylglutaryl-CoA + 2 NADPH + 2 H+ (R02082, EC 1.1.1.34). Catalysed by hydroxymethylglutaryl-CoA reductase (NADPH): HMGCR (101646675).
4. (R)-Mevalonate => (R)-5-Phosphomevalonate. ATP + (R)-Mevalonate <=> ADP + (R)-5-Phosphomevalonate (R02245, EC 2.7.1.36). Catalysed by mevalonate kinase: MVK (101638610).
5. (R)-5-Phosphomevalonate => (R)-5-Diphosphomevalonate. ATP + (R)-5-Phosphomevalonate <=> ADP + (R)-5-Diphosphomevalonate (R03245, EC 2.7.4.2). Catalysed by phosphomevalonate kinase: PMVK (101664504).
6. (R)-5-Diphosphomevalonate => Isopentenyl diphosphate. ATP + (R)-5-Diphosphomevalonate <=> ADP + Orthophosphate + Isopentenyl diphosphate + CO2 (R01121, EC 4.1.1.33). Catalysed by diphosphomevalonate decarboxylase: MVD (101657830).
7. Isopentenyl diphosphate <=> Dimethylallyl diphosphate (R01123, EC 5.3.3.2). Catalysed by isopentenyl-diphosphate Delta-isomerase: IDI1 (101645617).

[C10-C20 isoprenoid biosynthesis, non-plant eukaryotes (module M00367, complete in this genome)]
1. Dimethylallyl diphosphate + Isopentenyl diphosphate => Geranyl diphosphate. Dimethylallyl diphosphate + Isopentenyl diphosphate <=> Diphosphate + Geranyl diphosphate (R01658, EC 2.5.1.1). Catalysed by farnesyl diphosphate synthase: FDPS (101639271); geranylgeranyl diphosphate synthase, type III: GGPS1 (101644388).
2. Geranyl diphosphate + Isopentenyl diphosphate => trans,trans-Farnesyl diphosphate. Geranyl diphosphate + Isopentenyl diphosphate <=> Diphosphate + trans,trans-Farnesyl diphosphate (R02003, EC 2.5.1.10). Catalysed by farnesyl diphosphate synthase: FDPS; geranylgeranyl diphosphate synthase, type III: GGPS1.
3. trans,trans-Farnesyl diphosphate + Isopentenyl diphosphate => Geranylgeranyl diphosphate. trans,trans-Farnesyl diphosphate + Isopentenyl diphosphate <=> Diphosphate + Geranylgeranyl diphosphate (R02061, EC 2.5.1.29). Catalysed by geranylgeranyl diphosphate synthase, type III: GGPS1.

[Further reactions]
- trans,trans-Farnesyl diphosphate => ditrans,polycis-Polyprenyl diphosphate. trans,trans-Farnesyl diphosphate + n Isopentenyl diphosphate <=> ditrans,polycis-Polyprenyl diphosphate + n Diphosphate (R05556, EC 2.5.1.87). Catalysed by ditrans,polycis-polyprenyl diphosphate synthase: DHDDS (101660462); dehydrodolichyl diphosphate syntase complex subunit NUS1: NUS1 (101643063).
- trans,trans-Farnesyl diphosphate => all-trans-Decaprenyl diphosphate. trans,trans-Farnesyl diphosphate + 7 Isopentenyl diphosphate <=> all-trans-Decaprenyl diphosphate + 7 Diphosphate (R09249, EC 2.5.1.91). Catalysed by decaprenyl-diphosphate synthase subunit 1: PDSS1 (101658630); decaprenyl-diphosphate synthase subunit 2: PDSS2 (101657445).
- trans,trans-Farnesyl diphosphate => S-Farnesyl protein. trans,trans-Farnesyl diphosphate + Protein-cysteine <=> S-Farnesyl protein + Diphosphate (R09844, EC 2.5.1.58). Catalysed by protein farnesyltransferase subunit beta: 101646635; protein farnesyltransferase/geranylgeranyltransferase type-1 subunit alpha: FNTA (101658579).
- S-Farnesyl protein => Protein C-terminal S-farnesyl-L-cysteine. S-Farnesyl protein + H2O <=> Protein C-terminal S-farnesyl-L-cysteine + Peptide (R09845, EC 3.4.24.84). Catalysed by STE24 endopeptidase: ZMPSTE24 (101644994); intramembrane prenyl-peptidase: RCE1 (101649871).
- Protein C-terminal S-farnesyl-L-cysteine => Protein C-terminal S-farnesyl-L-cysteine methyl ester. S-Adenosyl-L-methionine + Protein C-terminal S-farnesyl-L-cysteine <=> S-Adenosyl-L-homocysteine + Protein C-terminal S-farnesyl-L-cysteine methyl ester (R04496, EC 2.1.1.100). Catalysed by protein-S-isoprenylcysteine O-methyltransferase: ICMT (101646473).
- Farnesylcysteine => 2-trans,6-trans-Farnesal. Farnesylcysteine + Oxygen + H2O <=> 2-trans,6-trans-Farnesal + L-Cysteine + Hydrogen peroxide (R09562, EC 1.8.3.5, 1.8.3.6). Catalysed by prenylcysteine oxidase / farnesylcysteine lyase: PCYOX1 (101660387).

[Compounds on the reference map, across all species]
Pyruvate; Acetyl-CoA; D-Glyceraldehyde 3-phosphate; Isopentenyl diphosphate; Dimethylallyl diphosphate; Acetoacetyl-CoA; Geranyl diphosphate; Geranylgeranyl diphosphate; (S)-3-Hydroxy-3-methylglutaryl-CoA; (R)-Mevalonate; trans,trans-Farnesyl diphosphate; (R)-5-Phosphomevalonate; (2E,6E)-Farnesol; (R)-5-Diphosphomevalonate; all-trans-Hexaprenyl diphosphate; cis-1,4-Polyisoprene; 2-trans,6-trans-Farnesal; all-trans-Nonaprenyl diphosphate; all-trans-Octaprenyl diphosphate; all-trans-Heptaprenyl diphosphate; Protein C-terminal S-farnesyl-L-cysteine; di-trans,poly-cis-Undecaprenyl diphosphate; Protein C-terminal S-farnesyl-L-cysteine methyl ester; Phytyl diphosphate; ditrans,polycis-Polyprenyl diphosphate; Polyprenol; 2-C-Methyl-D-erythritol 4-phosphate; 4-(Cytidine 5'-diphospho)-2-C-methyl-D-erythritol; 2-Phospho-4-(cytidine 5'-diphospho)-2-C-methyl-D-erythritol; 1-Deoxy-D-xylulose 5-phosphate; 2-C-Methyl-D-erythritol 2,4-cyclodiphosphate; 1-Hydroxy-2-methyl-2-butenyl 4-diphosphate; Isoprene; 2-cis,6-trans-Farnesyl diphosphate; all-trans-Decaprenyl diphosphate; trans,octacis-Decaprenyl diphosphate; Farnesylcysteine; 2-cis,6-cis-Farnesyl diphosphate; tritrans,heptacis-Undecaprenyl diphosphate; trans,polycis-Polyprenyl diphosphate; S-Farnesyl protein; trans,trans-Farnesyl phosphate; Isopentenyl phosphate; (R)-Mevalonate 3-phosphate; (R)-Mevalonate 3,5-bisphosphate; trans-Anhydromevalonate 5-phosphate

[Modules complete in this genome]
- C10-C20 isoprenoid biosynthesis, non-plant eukaryotes (M00367)
- C5 isoprenoid biosynthesis, mevalonate pathway (M00095)

[Related pathways]
- Glycolysis / Gluconeogenesis; Steroid biosynthesis; Ubiquinone and other terpenoid-quinone biosynthesis; Cysteine and methionine metabolism; N-Glycan biosynthesis
